# Glycolysis / Gluconeogenesis - Caretta caretta (Loggerhead turtle)
KEGG pathway ccay00010
Organism: Caretta caretta (Loggerhead turtle) (Eukaryotes > Animals > Reptiles > Testudines)
Derived from the reference map by orthology, which does not show that the pathway is active here.
Class: Metabolism > Carbohydrate metabolism

Glycolysis is the process of converting glucose into pyruvate and generating small amounts of ATP (energy) and NADH (reducing power). It is a central pathway that produces important precursor metabolites: six-carbon compounds of glucose-6P and fructose-6P and three-carbon compounds of glycerone-P, glyceraldehyde-3P, glycerate-3P, phosphoenolpyruvate, and pyruvate. Acetyl-CoA, another important precursor metabolite, is produced by oxidative decarboxylation of pyruvate. When the enzyme genes of this pathway are examined in completely sequenced genomes, the reaction steps of three-carbon compounds from glycerone-P to pyruvate form a conserved core module, which is found in almost all organisms and which sometimes contains operon structures in bacterial genomes. Gluconeogenesis is a synthesis pathway of glucose from noncarbohydrate precursors. It is essentially a reversal of glycolysis with minor variations of alternative paths.

Glycolysis (Embden-Meyerhof pathway), glucose => pyruvate (module M00001, complete in this genome)
(1) alpha-D-Glucose => alpha-D-Glucose 6-phosphate. ATP + alpha-D-Glucose <=> ADP + alpha-D-Glucose 6-phosphate (R01786, EC 2.7.1.1, 2.7.1.2). Catalysed by hexokinase: HK1 (125639752), 125639753, HK2 (125626497), HK3 (125641257); glucokinase: GCK (125626430). Alternatively: alpha-D-Glucose + ADP <=> alpha-D-Glucose 6-phosphate + AMP (R09085, EC 2.7.1.147). Catalysed by ADP-dependent glucokinase: ADPGK (125644000).
(2) alpha-D-Glucose 6-phosphate <=> D-Fructose 6-phosphate (R13199, EC 5.3.1.9). Catalysed by glucose-6-phosphate isomerase: GPI (125620557).
(3) D-Fructose 6-phosphate => D-Fructose 1,6-bisphosphate. ATP + D-Fructose 6-phosphate <=> ADP + D-Fructose 1,6-bisphosphate (R00756, EC 2.7.1.11). Catalysed by 6-phosphofructokinase 1: PFKL (125642162), PFKM (125629334), PFKP (125631274).
(4) D-Fructose 1,6-bisphosphate <=> Glycerone phosphate + D-Glyceraldehyde 3-phosphate (R01068, EC 4.1.2.13). Catalysed by fructose-bisphosphate aldolase, class I: ALDOC (125623787), ALDOB (125637086), ALDOA (125638645).
(5) Glycerone phosphate <=> D-Glyceraldehyde 3-phosphate. D-Glyceraldehyde 3-phosphate <=> Glycerone phosphate (R01015, EC 5.3.1.1). Catalysed by triosephosphate isomerase (TIM): TPI1 (125622773), 125638292.
(6) D-Glyceraldehyde 3-phosphate <=> 3-Phospho-D-glyceroyl phosphate. D-Glyceraldehyde 3-phosphate + Orthophosphate + NAD+ <=> 3-Phospho-D-glyceroyl phosphate + NADH + H+ (R01061, EC 1.2.1.12). Catalysed by glyceraldehyde 3-phosphate dehydrogenase (phosphorylating): GAPDH (125622386); glyceraldehyde-3-phosphate dehydrogenase (phosphorylating), spermatogenic: 125625847.
(7) 3-Phospho-D-glyceroyl phosphate <=> 3-Phospho-D-glycerate. ATP + 3-Phospho-D-glycerate <=> ADP + 3-Phospho-D-glyceroyl phosphate (R01512, EC 2.7.2.3). Catalysed by phosphoglycerate kinase: PGK1 (125642617).
(8) 3-Phospho-D-glycerate <=> 2-Phospho-D-glycerate. 2-Phospho-D-glycerate <=> 3-Phospho-D-glycerate (R01518, EC 5.4.2.11). Catalysed by 2,3-bisphosphoglycerate-dependent phosphoglycerate mutase: PGAM1 (125639704), 125626395; bisphosphoglycerate/phosphoglycerate mutase: BPGM (125625700).
(9) 2-Phospho-D-glycerate <=> Phosphoenolpyruvate. 2-Phospho-D-glycerate <=> Phosphoenolpyruvate + H2O (R00658, EC 4.2.1.11). Catalysed by enolase 1/2/3: ENO2 (125622707), ENO3 (125628728), ENO1 (125624284); enolase 4: ENO4 (125640265).
(10) Phosphoenolpyruvate => Pyruvate. ATP + Pyruvate <=> ADP + Phosphoenolpyruvate (R00200, EC 2.7.1.40). Catalysed by pyruvate kinase: PKM (125643284); pyruvate kinase isozymes R/L: PKLR (125625873).

Gluconeogenesis, oxaloacetate => fructose-6P (module M00003, complete in this genome)
(1) Oxaloacetate => Phosphoenolpyruvate. GTP + Oxaloacetate <=> GDP + Phosphoenolpyruvate + CO2 (R00431, EC 4.1.1.32). Catalysed by phosphoenolpyruvate carboxykinase (GTP): PCK2 (125622247), PCK1 (125622385). Alternatively: ITP + Oxaloacetate <=> IDP + Phosphoenolpyruvate + CO2 (R00726, EC 4.1.1.32). Catalysed by phosphoenolpyruvate carboxykinase (GTP): PCK2, PCK1.
(2) Phosphoenolpyruvate <=> 2-Phospho-D-glycerate. Reaction R00658 (ENO2, ENO3, ENO1, ENO4), as in step 9 of module M00001.
(3) 2-Phospho-D-glycerate <=> 3-Phospho-D-glycerate. Reaction R01518 (PGAM1, 125626395, BPGM), as in step 8 of module M00001.
(4) 3-Phospho-D-glycerate <=> 3-Phospho-D-glyceroyl phosphate. Reaction R01512 (PGK1), as in step 7 of module M00001.
(5) 3-Phospho-D-glyceroyl phosphate <=> D-Glyceraldehyde 3-phosphate. Reaction R01061 (GAPDH, 125625847), as in step 6 of module M00001.
(6) D-Glyceraldehyde 3-phosphate <=> Glycerone phosphate. Reaction R01015 (TPI1, 125638292), as in step 5 of module M00001.
(7) Glycerone phosphate + D-Glyceraldehyde 3-phosphate <=> D-Fructose 1,6-bisphosphate. Reaction R01068 (ALDOC, ALDOB, ALDOA), as in step 4 of module M00001.
(8) D-Fructose 1,6-bisphosphate => D-Fructose 6-phosphate. D-Fructose 1,6-bisphosphate + H2O <=> D-Fructose 6-phosphate + Orthophosphate (R00762, EC 3.1.3.11). Catalysed by fructose-1,6-bisphosphatase I: 125637108, 125637109.

Pyruvate oxidation, pyruvate => acetyl-CoA (module M00307, complete in this genome)
(1) Pyruvate + Thiamin diphosphate => 2-(alpha-Hydroxyethyl)thiamine diphosphate. Pyruvate + Thiamin diphosphate <=> 2-(alpha-Hydroxyethyl)thiamine diphosphate + CO2 (R00014, EC 1.2.4.1). Catalysed by pyruvate dehydrogenase E1 component subunit alpha: PDHA1 (125641919); pyruvate dehydrogenase E1 component subunit beta: PDHB (125640601).
(2) 2-(alpha-Hydroxyethyl)thiamine diphosphate + Enzyme N6-(lipoyl)lysine <=> [Dihydrolipoyllysine-residue acetyltransferase] S-acetyldihydrolipoyllysine + Thiamin diphosphate (R03270, EC 1.2.4.1). Catalysed by pyruvate dehydrogenase E1 component subunit alpha: PDHA1; pyruvate dehydrogenase E1 component subunit beta: PDHB.
(3) [Dihydrolipoyllysine-residue acetyltransferase] S-acetyldihydrolipoyllysine <=> Acetyl-CoA + Enzyme N6-(dihydrolipoyl)lysine. Acetyl-CoA + Enzyme N6-(dihydrolipoyl)lysine <=> CoA + [Dihydrolipoyllysine-residue acetyltransferase] S-acetyldihydrolipoyllysine (R02569, EC 2.3.1.12). Catalysed by pyruvate dehydrogenase E2 component (dihydrolipoyllysine-residue acetyltransferase): DLAT (125625433).
- Alternative to steps 1-3: Pyruvate => Acetyl-CoA. Pyruvate + CoA + NAD+ <=> Acetyl-CoA + CO2 + NADH + H+ (R00209, EC 1.2.1.104). Catalysed by pyruvate dehydrogenase E1 component subunit alpha: PDHA1; pyruvate dehydrogenase E1 component subunit beta: PDHB; dihydrolipoyl dehydrogenase: DLD (125630410); pyruvate dehydrogenase E2 component (dihydrolipoyllysine-residue acetyltransferase): DLAT.
(4) Enzyme N6-(dihydrolipoyl)lysine <=> Enzyme N6-(lipoyl)lysine. Enzyme N6-(dihydrolipoyl)lysine + NAD+ <=> Enzyme N6-(lipoyl)lysine + NADH + H+ (R07618, EC 1.8.1.4). Catalysed by dihydrolipoyl dehydrogenase: DLD.

Further reactions
- alpha-D-Glucose <=> beta-D-Glucose (R01602, EC 5.1.3.3). Catalysed by aldose 1-epimerase: GALM (125633231).
- beta-D-Glucose => beta-D-Glucose 6-phosphate. ATP + beta-D-Glucose <=> ADP + beta-D-Glucose 6-phosphate (R01600, EC 2.7.1.1, 2.7.1.2). Catalysed by hexokinase: HK1, 125639753, HK2, HK3; glucokinase: GCK.
- beta-D-Glucose <=> beta-D-Glucose 6-phosphate. beta-D-Glucose + ADP <=> beta-D-Glucose 6-phosphate + AMP (R09086, EC 2.7.1.147). Catalysed by ADP-dependent glucokinase: ADPGK.
- alpha-D-Glucose 6-phosphate => alpha-D-Glucose. alpha-D-Glucose 6-phosphate + H2O <=> alpha-D-Glucose + Orthophosphate (R01788, EC 3.1.3.9). Catalysed by glucose-6-phosphatase: 125626704, 125626705, 125626725, G6PC3 (125626878), G6PC2 (125645014).
- alpha-D-Glucose 6-phosphate <=> beta-D-Glucose 6-phosphate (R02739, EC 5.3.1.9). Catalysed by glucose-6-phosphate isomerase: GPI.
- alpha-D-Glucose 6-phosphate <=> beta-D-Fructose 6-phosphate (R02740, EC 5.3.1.9). Catalysed by glucose-6-phosphate isomerase: GPI.
- 3-Phospho-D-glyceroyl phosphate <=> 2,3-Bisphospho-D-glycerate (R01662, EC 5.4.2.4). Catalysed by bisphosphoglycerate/phosphoglycerate mutase: BPGM.
- 2,3-Bisphospho-D-glycerate <=> 3-Phospho-D-glycerate. 2,3-Bisphospho-D-glycerate + Protein histidine <=> 3-Phospho-D-glycerate + Protein N(tau)-phospho-L-histidine (R01516, EC 5.4.2.11). Catalysed by bisphosphoglycerate/phosphoglycerate mutase: BPGM.
- 2,3-Bisphospho-D-glycerate => 2-Phospho-D-glycerate. 2,3-Bisphospho-D-glycerate + H2O <=> 2-Phospho-D-glycerate + Orthophosphate (R09532, EC 3.1.3.80). Catalysed by multiple inositol-polyphosphate phosphatase / 2,3-bisphosphoglycerate 3-phosphatase: MINPP1 (125639420).
- Acetate => Acetyl-CoA. ATP + Acetate + CoA <=> AMP + Diphosphate + Acetyl-CoA (R00235, EC 6.2.1.1). Catalysed by acetyl-CoA synthetase: ACSS1 (125633244), ACSS2 (125622192), 125639230.
- Acetaldehyde <=> Acetate. Acetaldehyde + NAD+ + H2O <=> Acetate + NADH + H+ (R00710, EC 1.2.1.3). Catalysed by aldehyde dehydrogenase (NAD+): ALDH16A1 (125627874), ALDH2 (125622710); aldehyde dehydrogenase family 9 member A1: ALDH9A1 (125641070); aldehyde dehydrogenase family 7 member A1: ALDH7A1 (125636818).
- Acetaldehyde <=> Acetate. Acetaldehyde + NADP+ + H2O <=> Acetate + NADPH + H+ (R00711, EC 1.2.1.5). Catalysed by aldehyde dehydrogenase (NAD(P)+): 125638381, ALDH3B1 (125638382).
- (S)-Lactate <=> Pyruvate. (S)-Lactate + NAD+ <=> Pyruvate + NADH + H+ (R00703, EC 1.1.1.27). Catalysed by L-lactate dehydrogenase: LDHB (125625006), 125639209.
- Ethanol <=> Acetaldehyde. Ethanol + NADP+ <=> Acetaldehyde + NADPH + H+ (R00746, EC 1.1.1.2). Catalysed by alcohol dehydrogenase (NADP+): AKR1A1 (125641441).
- Ethanol <=> Acetaldehyde. Ethanol + NAD+ <=> Acetaldehyde + NADH + H+ (R00754, EC 1.1.1.1). Catalysed by S-(hydroxymethyl)glutathione dehydrogenase / alcohol dehydrogenase: 125635254; alcohol dehydrogenase 1/7: 125635221, 125635231; alcohol dehydrogenase 4: 125635776.
- D-Glucose 1-phosphate <=> alpha-D-Glucose 6-phosphate (R00959, EC 5.4.2.2). Catalysed by phosphoglucomutase: PGM1 (125641760); phosphoglucomutase / phosphopentomutase: PGM2 (125636070).

Compounds on the reference map, across all species
Pyruvate; Acetyl-CoA; D-Glucose; Acetate; Oxaloacetate; Thiamin diphosphate; Phosphoenolpyruvate; Acetaldehyde; D-Fructose 6-phosphate; D-Glucose 1-phosphate; Glycerone phosphate; D-Glyceraldehyde 3-phosphate; (S)-Lactate; 3-Phospho-D-glycerate; beta-D-Glucose; 3-Phospho-D-glyceroyl phosphate; alpha-D-Glucose; D-Fructose 1,6-bisphosphate; Ethanol; 2-Phospho-D-glycerate; alpha-D-Glucose 6-phosphate; 2,3-Bisphospho-D-glycerate; beta-D-Glucose 6-phosphate; Salicin; 2-(alpha-Hydroxyethyl)thiamine diphosphate; Arbutin; Arbutin 6-phosphate; Salicin 6-phosphate; Enzyme N6-(lipoyl)lysine; Enzyme N6-(dihydrolipoyl)lysine; [Dihydrolipoyllysine-residue acetyltransferase] S-acetyldihydrolipoyllysine

Modules complete in this genome
- Glycolysis, core module involving three-carbon compounds (M00002)
- Gluconeogenesis, oxaloacetate => fructose-6P (M00003)
- Glycolysis (Embden-Meyerhof pathway), glucose => pyruvate (M00001)
- Pyruvate oxidation, pyruvate => acetyl-CoA (M00307)

Related pathways
- Citrate cycle (TCA cycle); Pentose phosphate pathway; Starch and sucrose metabolism; Pyruvate metabolism; Propanoate metabolism
